A KEGG organism pathway
Organism: Austrofundulus limnaeus (annual killifish) (Eukaryotes > Animals > Fishes > other Teleostei)
The steps and any description are KEGG's general ones. This genome's genes are matched to them by orthology.

Reaction sequence 1
1) L-Tyrosine => 3-(4-Hydroxyphenyl)pyruvate. L-Tyrosine + 2-Oxoglutarate <=> 3-(4-Hydroxyphenyl)pyruvate + L-Glutamate (R00734, EC 2.6.1.1, 2.6.1.5). Catalysed by tyrosine aminotransferase: tat (106536583); aspartate aminotransferase, cytoplasmic: got1 (106528295); aspartate aminotransferase, mitochondrial: got2 (106532191). Alternatively: L-Tyrosine + H2O + Oxygen <=> 3-(4-Hydroxyphenyl)pyruvate + Ammonia + Hydrogen peroxide (R00729, EC 1.4.3.2). Catalysed by L-amino-acid oxidase: 106522793, 106525020, 106525021, 106535079.
2) 3-(4-Hydroxyphenyl)pyruvate => Homogentisate. 3-(4-Hydroxyphenyl)pyruvate + Oxygen <=> Homogentisate + CO2 (R02521, EC 1.13.11.27). Catalysed by 4-hydroxyphenylpyruvate dioxygenase: 106511564, hpdb (106516708), hpda (106528052).
3) Homogentisate => 4-Maleylacetoacetate. Homogentisate + Oxygen <=> 4-Maleylacetoacetate (R02519, EC 1.13.11.5). Catalysed by homogentisate 1,2-dioxygenase: hgd (106524794).
4) 4-Maleylacetoacetate <=> 4-Fumarylacetoacetate (R03181, EC 5.2.1.2). Catalysed by maleylacetoacetate isomerase: gstz1 (106520770).
5) 4-Fumarylacetoacetate => Acetoacetate + Fumarate. Acetoacetate + Fumarate <=> 4-Fumarylacetoacetate + H2O (R01364, EC 3.7.1.2). Catalysed by fumarylacetoacetase: fah (106531523).

Reaction sequence 2
1) L-Tyrosine => 3,4-Dihydroxy-L-phenylalanine. L-Tyrosine + Oxygen <=> 3,4-Dihydroxy-L-phenylalanine + H2O (R00731, EC 1.14.18.1). Catalysed by tyrosinase: 106514125, tyr (106517255). Alternatively: Tetrahydrobiopterin + L-Tyrosine + Oxygen <=> 3,4-Dihydroxy-L-phenylalanine + Dihydrobiopterin + H2O (R01815, EC 1.14.16.2). Catalysed by tyrosine 3-monooxygenase: th (106515667), th2 (106530261).
2) 3,4-Dihydroxy-L-phenylalanine => Dopamine. 3,4-Dihydroxy-L-phenylalanine <=> Dopamine + CO2 (R02080, EC 4.1.1.28). Catalysed by aromatic-L-amino-acid/L-tryptophan decarboxylase: ddc (106514240).
3) Dopamine => L-Noradrenaline. Dopamine + 2 Ascorbate + Oxygen <=> L-Noradrenaline + 2 Monodehydroascorbate + H2O (R02535, EC 1.14.17.1). Catalysed by dopamine beta-monooxygenase: dbh (106514559).
4) L-Noradrenaline => L-Adrenaline. S-Adenosyl-L-methionine + L-Noradrenaline <=> S-Adenosyl-L-homocysteine + L-Adrenaline (R02533, EC 2.1.1.28). Catalysed by phenylethanolamine N-methyltransferase: pnmt (106516992).

Reaction sequence 3
1) L-Tyrosine => 3-Iodo-L-tyrosine. Hydroiodic acid + 3-Iodo-L-tyrosine <=> Iodine + L-Tyrosine (R03539, EC 1.11.1.8). Catalysed by thyroid peroxidase: epx (106521174), tpo (106521219).
2) 3-Iodo-L-tyrosine => 3,5-Diiodo-L-tyrosine. Hydroiodic acid + 3,5-Diiodo-L-tyrosine <=> 3-Iodo-L-tyrosine + Iodine (R03973, EC 1.11.1.8). Catalysed by thyroid peroxidase: epx, tpo.
3) 3,5-Diiodo-L-tyrosine => Triiodothyronine. 3-Iodo-L-tyrosine + 3,5-Diiodo-L-tyrosine + Hydrogen peroxide <=> Triiodothyronine + Dehydroalanine + 2 H2O (R03953, EC 1.11.1.8). Catalysed by thyroid peroxidase: epx, tpo.
4) From the product of step 2: 3,5-Diiodo-L-tyrosine => Thyroxine. 2 3,5-Diiodo-L-tyrosine + Hydrogen peroxide <=> Thyroxine + Dehydroalanine + 2 H2O (R03208, EC 1.11.1.8). Catalysed by thyroid peroxidase: epx, tpo.

Further reactions
* 3,4-Dihydroxyphenylacetaldehyde => 3,4-Dihydroxyphenylacetate. 3,4-Dihydroxyphenylacetaldehyde + NAD+ + H2O <=> 3,4-Dihydroxyphenylacetate + NADH + H+ (R03300, EC 1.2.1.5). Catalysed by aldehyde dehydrogenase (NAD(P)+): aldh3b1 (106528997), aldh3b4 (106534142).
* 3,4-Dihydroxyphenylacetate => Homovanillate. S-Adenosyl-L-methionine + 3,4-Dihydroxyphenylacetate <=> S-Adenosyl-L-homocysteine + Homovanillate (R03304, EC 2.1.1.6). Catalysed by catechol O-methyltransferase: tomt (106517263), comtb (106527719).
* 3,4-Dihydroxyphenylacetaldehyde => 3,4-Dihydroxyphenylacetate. 3,4-Dihydroxyphenylacetaldehyde + NADP+ + H2O <=> 3,4-Dihydroxyphenylacetate + NADPH + H+ (R03302, EC 1.2.1.5). Catalysed by aldehyde dehydrogenase (NAD(P)+): aldh3b1, aldh3b4.
* L-Dopachrome <=> 5,6-Dihydroxyindole-2-carboxylate (R03673, EC 5.3.3.12). Catalysed by dopachrome tautomerase: dct (106528179).
* 5,6-Dihydroxyindole-2-carboxylate => 5,6-Indolequinone-2-carboxylic acid. 2 5,6-Dihydroxyindole-2-carboxylate + Oxygen <=> 2 5,6-Indolequinone-2-carboxylic acid + 2 H2O (R08965, EC 1.14.18.-). Catalysed by tyrosinase-related protein 1: tyrp1 (106514842).
* 5,6-Dihydroxyindole => Indole-5,6-quinone. 2 5,6-Dihydroxyindole + Oxygen <=> 2 Indole-5,6-quinone + 2 H2O (R04884, EC 1.14.18.1). Catalysed by tyrosinase: 106514125, tyr.
* L-Tyrosine => Tyramine. L-Tyrosine <=> Tyramine + CO2 (R00736, EC 4.1.1.28). Catalysed by aromatic-L-amino-acid/L-tryptophan decarboxylase: ddc.
* Tyramine => 4-Hydroxyphenylacetaldehyde. Tyramine + H2O + Oxygen <=> 4-Hydroxyphenylacetaldehyde + Ammonia + Hydrogen peroxide (R02382, EC 1.4.3.21, 1.4.3.4). Catalysed by monoamine oxidase: si:ch211-127i16.2 (106513569), 106533442, 106535012; primary-amine oxidase: aoc2 (106529052).
* 4-Hydroxyphenylacetaldehyde <=> 4-Hydroxyphenylacetate. 4-Hydroxyphenylacetaldehyde + NAD+ + H2O <=> 4-Hydroxyphenylacetate + NADH + H+ (R02695, EC 1.2.1.5). Catalysed by aldehyde dehydrogenase (NAD(P)+): aldh3b1, aldh3b4.
* 3-Fumarylpyruvate => Pyruvate + Fumarate. 3-Fumarylpyruvate + H2O <=> Fumarate + Pyruvate (R01085, EC 3.7.1.5). Catalysed by acylpyruvate hydrolase: fahd1 (106531258).
* 4-Hydroxyphenylacetaldehyde <=> 4-Hydroxyphenylacetate. 4-Hydroxyphenylacetaldehyde + NADP+ + H2O <=> 4-Hydroxyphenylacetate + NADPH + H+ (R02697, EC 1.2.1.5). Catalysed by aldehyde dehydrogenase (NAD(P)+): aldh3b1, aldh3b4.
* L-Tyrosine => Dopaquinone. 3,4-Dihydroxy-L-phenylalanine + L-Tyrosine + Oxygen <=> Dopaquinone + 3,4-Dihydroxy-L-phenylalanine + H2O (R02078, EC 1.14.18.1). Catalysed by tyrosinase: 106514125, tyr.
* 3-(4-Hydroxyphenyl)pyruvate <=> 2-Hydroxy-3-(4-hydroxyphenyl)propenoate (R03342, EC 5.3.2.1). Catalysed by phenylpyruvate tautomerase: mif (106536652).
* Dopamine => 3,4-Dihydroxyphenylacetaldehyde. Dopamine + H2O + Oxygen <=> 3,4-Dihydroxyphenylacetaldehyde + Ammonia + Hydrogen peroxide (R04300, EC 1.4.3.21, 1.4.3.4). Catalysed by monoamine oxidase: si:ch211-127i16.2, 106533442, 106535012; primary-amine oxidase: aoc2.
* Dopamine => 3-Methoxytyramine. S-Adenosyl-L-methionine + Dopamine <=> S-Adenosyl-L-homocysteine + 3-Methoxytyramine (R04301, EC 2.1.1.6). Catalysed by catechol O-methyltransferase: tomt, comtb.
* 3-Methoxytyramine => 3-Methoxy-4-hydroxyphenylacetaldehyde. 3-Methoxytyramine + H2O + Oxygen <=> 3-Methoxy-4-hydroxyphenylacetaldehyde + Hydrogen peroxide + Ammonia (R04890, EC 1.4.3.4). Catalysed by monoamine oxidase: si:ch211-127i16.2, 106533442, 106535012.
* 3-Methoxy-4-hydroxyphenylacetaldehyde => Homovanillate. 3-Methoxy-4-hydroxyphenylacetaldehyde + NAD+ + H2O <=> Homovanillate + NADH + H+ (R04888, EC 1.2.1.5). Catalysed by aldehyde dehydrogenase (NAD(P)+): aldh3b1, aldh3b4.
* 3-Methoxy-4-hydroxyphenylacetaldehyde => Homovanillate. 3-Methoxy-4-hydroxyphenylacetaldehyde + NADP+ + H2O <=> Homovanillate + NADPH + H+ (R04889, EC 1.2.1.5). Catalysed by aldehyde dehydrogenase (NAD(P)+): aldh3b1, aldh3b4.
* L-Noradrenaline => 3,4-Dihydroxymandelaldehyde. L-Noradrenaline + H2O + Oxygen <=> 3,4-Dihydroxymandelaldehyde + Ammonia + Hydrogen peroxide (R02532, EC 1.4.3.4). Catalysed by monoamine oxidase: si:ch211-127i16.2, 106533442, 106535012.
* 3,4-Dihydroxymandelaldehyde <=> 3,4-Dihydroxymandelate. 3,4-Dihydroxymandelaldehyde + NAD+ + H2O <=> 3,4-Dihydroxymandelate + NADH + H+ (R04882, EC 1.2.1.5). Catalysed by aldehyde dehydrogenase (NAD(P)+): aldh3b1, aldh3b4.
* 3,4-Dihydroxymandelate <=> 3-Methoxy-4-hydroxymandelate. S-Adenosyl-L-methionine + 3,4-Dihydroxymandelate <=> S-Adenosyl-L-homocysteine + 3-Methoxy-4-hydroxymandelate (R04887, EC 2.1.1.6). Catalysed by catechol O-methyltransferase: tomt, comtb.
* 3,4-Dihydroxymandelaldehyde <=> 3,4-Dihydroxymandelate. 3,4-Dihydroxymandelaldehyde + NADP+ + H2O <=> 3,4-Dihydroxymandelate + NADPH + H+ (R04883, EC 1.2.1.5). Catalysed by aldehyde dehydrogenase (NAD(P)+): aldh3b1, aldh3b4.
* L-Noradrenaline => L-Normetanephrine. S-Adenosyl-L-methionine + L-Noradrenaline <=> S-Adenosyl-L-homocysteine + L-Normetanephrine (R02534, EC 2.1.1.6). Catalysed by catechol O-methyltransferase: tomt, comtb.
* L-Normetanephrine => 3-Methoxy-4-hydroxyphenylglycolaldehyde. L-Normetanephrine + H2O + Oxygen <=> 3-Methoxy-4-hydroxyphenylglycolaldehyde + Ammonia + Hydrogen peroxide (R04893, EC 1.4.3.4). Catalysed by monoamine oxidase: si:ch211-127i16.2, 106533442, 106535012.
* 3-Methoxy-4-hydroxyphenylglycolaldehyde => 3-Methoxy-4-hydroxymandelate. 3-Methoxy-4-hydroxyphenylglycolaldehyde + NAD+ + H2O <=> 3-Methoxy-4-hydroxymandelate + NADH + H+ (R04891, EC 1.2.1.5). Catalysed by aldehyde dehydrogenase (NAD(P)+): aldh3b1, aldh3b4.
* 3-Methoxy-4-hydroxyphenylglycolaldehyde => 3-Methoxy-4-hydroxymandelate. 3-Methoxy-4-hydroxyphenylglycolaldehyde + NADP+ + H2O <=> 3-Methoxy-4-hydroxymandelate + NADPH + H+ (R04892, EC 1.2.1.5). Catalysed by aldehyde dehydrogenase (NAD(P)+): aldh3b1, aldh3b4.
* L-Adrenaline => 3,4-Dihydroxymandelaldehyde. L-Adrenaline + H2O + Oxygen <=> 3,4-Dihydroxymandelaldehyde + Methylamine + Hydrogen peroxide (R02919, EC 1.4.3.4). Catalysed by monoamine oxidase: si:ch211-127i16.2, 106533442, 106535012.
* L-Adrenaline => L-Metanephrine. S-Adenosyl-L-methionine + L-Adrenaline <=> S-Adenosyl-L-homocysteine + L-Metanephrine (R02920, EC 2.1.1.6). Catalysed by catechol O-methyltransferase: tomt, comtb.
* L-Metanephrine => 3-Methoxy-4-hydroxyphenylglycolaldehyde. L-Metanephrine + H2O + Oxygen <=> 3-Methoxy-4-hydroxyphenylglycolaldehyde + Hydrogen peroxide + Methylamine (R04894, EC 1.4.3.4). Catalysed by monoamine oxidase: si:ch211-127i16.2, 106533442, 106535012.
* 3,4-Dihydroxyphenylethyleneglycol <=> 3,4-Dihydroxymandelaldehyde. 3,4-Dihydroxyphenylethyleneglycol + NAD+ <=> 3,4-Dihydroxymandelaldehyde + NADH + H+ (R04880, EC 1.1.1.1). Catalysed by S-(hydroxymethyl)glutathione dehydrogenase / alcohol dehydrogenase: 106513238, 106513241, 106521258, 106521259, 106521260, 106521262, 106521263.
* 3,4-Dihydroxyphenylethyleneglycol => 3-Methoxy-4-hydroxyphenylethyleneglycol. S-Adenosyl-L-methionine + 3,4-Dihydroxyphenylethyleneglycol <=> S-Adenosyl-L-homocysteine + 3-Methoxy-4-hydroxyphenylethyleneglycol (R04881, EC 2.1.1.6). Catalysed by catechol O-methyltransferase: tomt, comtb.

This pathway is Tyrosine metabolism - Austrofundulus limnaeus (annual killifish).
KEGG pathway alim00350
Class: Metabolism > Amino acid metabolism

Modules complete in this genome
* Thyroid hormone biosynthesis, tyrosine => triiodothyronine/thyroxine (M00043)
* Catecholamine biosynthesis, tyrosine => dopamine => noradrenaline => adrenaline (M00042)
* Tyrosine degradation, tyrosine => homogentisate (M00044)
